Clusters of the STRING functional association network
Organism: Leishmania braziliensis
Each line gives the genes, then the name.

LBRM_03_0460, LBRM_04_0670, LBRM_07_0370, LBRM_09_0210, LBRM_09_0460, LBRM_15_0360, LBRM_15_0370, LBRM_16_1710, LBRM_16_1720, LBRM_17_1310, LBRM_24_0590, LBRM_26_1240, LBRM_26_2310, LBRM_27_1240, LBRM_28_2030, LBRM_28_2570, LBRM_31_2500, LbrM_31_3650, LBRM_32_2560, LBRM_32_3720, LBRM_33_1350, LBRM_35_2420, LBRM_35_5630 -> Mixed, incl. Serine-type endopeptidase activity, and Alpha/beta hydrolase fold
LBRM_03_0460, LBRM_04_0670, LBRM_07_0370, LBRM_09_0210, LBRM_09_0460, LBRM_15_0360, LBRM_15_0370, LBRM_26_1240, LBRM_26_2310, LBRM_28_2030, LBRM_28_2570, LBRM_31_2500, LbrM_31_3650, LBRM_32_2560, LBRM_33_1350, LBRM_35_2420, LBRM_35_5630 -> Mixed, incl. Serine-type endopeptidase activity, and Alpha/beta hydrolase fold
LBRM_04_0670, LBRM_07_0370, LBRM_09_0210, LBRM_09_0460, LBRM_15_0360, LBRM_15_0370, LBRM_26_2310, LBRM_28_2030, LBRM_28_2570, LBRM_31_2500, LBRM_35_2420, LBRM_35_5630 -> Mixed, incl. Alpha/beta hydrolase fold, and Protein tyrosine phosphatase, catalytic domain
LBRM_07_0370, LBRM_09_0210, LBRM_09_0460, LBRM_15_0370, LBRM_28_2030, LBRM_31_2500 -> Mixed, incl. Protein of unknown function DUF4586, and Alpha/beta hydrolase fold
LBRM_03_0460, LBRM_26_1240, LbrM_31_3650, LBRM_32_2560, LBRM_33_1350 -> Mixed, incl. Serine-type endopeptidase activity, and Leucine-rich repeat
LBRM_25_0950, LBRM_27_1500, LBRM_28_2800, LBRM_35_0620, LBRM_35_4620 -> Mixed, incl. Immune response, and Respiratory chain
LBRM_17_0620, LBRM_22_0440, LBRM_31_2760, LBRM_32_0720, LBRM_32_3340, LBRM_33_2350 -> Mixed, incl. Cell-cell signaling, and Uridine kinase-like
LBRM_06_0040, LBRM_08_0320, LBRM_12_0050, LBRM_14_0150, LBRM_14_0760, LBRM_16_0170, LBRM_18_0830, LBRM_22_1120, LBRM_24_1540, LBRM_28_2160, LBRM_29_0040, LbrM29_V2.0730, LBRM_30_1180, LBRM_30_3570, LBRM_31_3210, LBRM_34_1330, LBRM_34_3830, LBRM_35_0680, LBRM_35_1050 -> Mixed, incl. Mitochondrial translation, and Ribosomal protein L7/L12
LBRM_06_0040, LBRM_08_0320, LBRM_12_0050, LBRM_14_0150, LBRM_14_0760, LBRM_16_0170, LBRM_18_0830, LBRM_29_0040, LbrM29_V2.0730, LBRM_30_1180, LBRM_31_3210, LBRM_34_3830, LBRM_35_0680, LBRM_35_1050 -> Mixed, incl. Mitochondrial translation, and Ribosomal protein L7/L12
LBRM_03_0360, LBRM_03_0900, LBRM_04_0940, LBRM_05_0100, LBRM_05_0440, LBRM_05_1200, LBRM_07_0190, LBRM_09_0490, LBRM_13_1270, LBRM_13_1430, LBRM_15_0230, LBRM_15_0960, LBRM_16_0650, LBRM_16_0990, LBRM_17_0570, LBRM_17_0650, LBRM_18_0630, LBRM_18_0740, LBRM_19_0870, LBRM_20_0100, LBRM_20_0710, LBRM_20_0720, LBRM_20_0730, LBRM_20_0820, LBRM_20_3820, LBRM_21_1080, PAR45, LBRM_22_1390, LBRM_22_1510, LbrM_22_1620, LBRM_23_0090, LBRM_24_0180, LBRM_24_0270, LBRM_24_0500, LBRM_25_1010, LBRM_25_1070, LBRM_25_1290, LBRM_26_0590, LBRM_26_2020, LBRM_28_2880, LBRM_29_0380, LBRM_29_0470, LBRM_29_1900, LBRM_29_2910, LBRM_30_3320, LBRM_30_3670, LBRM_32_1000, LBRM_32_3330, LBRM_33_0710, LBRM_33_3500, LBRM_34_1600, LBRM_34_2850, LBRM_34_3120, LBRM_34_5200, LBRM_35_0150, LBRM_35_1170, LBRM_35_2280, LBRM_35_5530, LBRM_20_4890, LBRM_20_5390 -> Metallo-dependent phosphatase-like, and Cyclin A/B1/B2 associated events during G2/M transition
LBRM_03_0360, LBRM_03_0900, LBRM_05_0100, LBRM_05_0440, LBRM_05_1200, LBRM_07_0190, LBRM_09_0490, LBRM_13_1270, LBRM_13_1430, LBRM_15_0230, LBRM_15_0960, LBRM_17_0570, LBRM_17_0650, LBRM_18_0630, LBRM_18_0740, LBRM_19_0870, LBRM_20_0100, LBRM_20_0710, LBRM_20_0720, LBRM_20_0730, LBRM_20_0820, LBRM_20_3820, LBRM_21_1080, PAR45, LBRM_22_1390, LBRM_22_1510, LBRM_24_0180, LBRM_24_0270, LBRM_24_0500, LBRM_25_1010, LBRM_25_1070, LBRM_25_1290, LBRM_26_0590, LBRM_26_2020, LBRM_28_2880, LBRM_29_0380, LBRM_29_0470, LBRM_29_1900, LBRM_29_2910, LBRM_30_3320, LBRM_30_3670, LBRM_32_1000, LBRM_32_3330, LBRM_33_0710, LBRM_33_3500, LBRM_34_1600, LBRM_34_2850, LBRM_34_3120, LBRM_34_5200, LBRM_35_0150, LBRM_35_1170, LBRM_35_2280, LBRM_35_5530, LBRM_20_4890, LBRM_20_5390 -> Metallo-dependent phosphatase-like, and Cyclin A/B1/B2 associated events during G2/M transition
LBRM_05_0100, LBRM_05_0440, LBRM_07_0190, LBRM_09_0490, LBRM_13_1270, LBRM_13_1430, LBRM_15_0960, LBRM_17_0570, LBRM_17_0650, LBRM_18_0740, LBRM_19_0870, LBRM_20_0730, LBRM_20_3820, LBRM_21_1080, LBRM_22_1510, LBRM_24_0180, LBRM_24_0270, LBRM_25_1010, LBRM_25_1070, LBRM_25_1290, LBRM_26_0590, LBRM_26_2020, LBRM_28_2880, LBRM_29_0470, LBRM_29_1900, LBRM_32_1000, LBRM_32_3330, LBRM_33_0710, LBRM_33_3500, LBRM_34_2850, LBRM_34_3120, LBRM_35_0150, LBRM_35_5530, LBRM_20_4890 -> Cyclin A/B1/B2 associated events during G2/M transition, and Serine/threonine-specific protein phosphatase/bis(5-nucleosyl)-tetraphosphatase
LBRM_05_0100, LBRM_05_0440, LBRM_07_0190, LBRM_09_0490, LBRM_13_1270, LBRM_13_1430, LBRM_15_0960, LBRM_17_0570, LBRM_17_0650, LBRM_18_0740, LBRM_19_0870, LBRM_20_3820, LBRM_22_1510, LBRM_24_0180, LBRM_24_0270, LBRM_25_1010, LBRM_25_1070, LBRM_25_1290, LBRM_26_2020, LBRM_28_2880, LBRM_29_0470, LBRM_29_1900, LBRM_32_1000, LBRM_33_0710, LBRM_34_2850, LBRM_35_0150, LBRM_35_5530, LBRM_20_4890 -> Cyclin A/B1/B2 associated events during G2/M transition, and Serine/threonine-specific protein phosphatase/bis(5-nucleosyl)-tetraphosphatase
LBRM_05_0100, LBRM_07_0190, LBRM_09_0490, LBRM_13_1430, LBRM_15_0960, LBRM_17_0570, LBRM_17_0650, LBRM_18_0740, LBRM_19_0870, LBRM_20_3820, LBRM_22_1510, LBRM_24_0180, LBRM_24_0270, LBRM_25_1010, LBRM_25_1070, LBRM_25_1290, LBRM_26_2020, LBRM_29_0470, LBRM_29_1900, LBRM_32_1000, LBRM_33_0710, LBRM_35_5530, LBRM_20_4890 -> RAF activation, and Serine/threonine-specific protein phosphatase/bis(5-nucleosyl)-tetraphosphatase
LBRM_05_0100, LBRM_07_0190, LBRM_09_0490, LBRM_15_0960, LBRM_17_0570, LBRM_18_0740, LBRM_19_0870, LBRM_20_3820, LBRM_22_1510, LBRM_24_0180, LBRM_24_0270, LBRM_25_1010, LBRM_25_1070, LBRM_26_2020, LBRM_29_0470, LBRM_32_1000, LBRM_35_5530 -> RAF activation, and Serine/threonine-specific protein phosphatase/bis(5-nucleosyl)-tetraphosphatase
LBRM_05_0100, LBRM_07_0190, LBRM_17_0570, LBRM_19_0870, LBRM_20_3820, LBRM_22_1510, LBRM_24_0180, LBRM_25_1010, LBRM_25_1070, LBRM_29_0470, LBRM_32_1000 -> RAF activation, and Plus-3 domain
LBRM_19_0870, LBRM_22_1510, LBRM_25_1010, LBRM_29_0470, LBRM_32_1000 -> RAF activation
LBRM_06_0040, LBRM_08_0320, LBRM_12_0050, LBRM_16_0170, LBRM_29_0040, LBRM_34_3830, LBRM_35_1050 -> Mixed, incl. Organellar ribosome, and Ribosomal protein L2
LBRM_13_1430, LBRM_25_1290, LBRM_29_1900, LBRM_33_0710, LBRM_20_4890 -> Cyclin A/B1/B2 associated events during G2/M transition
LBRM_03_0360, LBRM_03_0900, LBRM_05_1200, LBRM_18_0630, LBRM_20_0100, LBRM_20_0710, LBRM_20_0720, LBRM_20_0820, LBRM_22_1390, LBRM_24_0500, LBRM_29_0380, LBRM_29_2910, LBRM_30_3320, LBRM_30_3670, LBRM_34_1600, LBRM_34_5200, LBRM_35_1170, LBRM_35_2280, LBRM_20_5390 -> Mixed, incl. Calcineurin-like phosphoesterase domain, ApaH type, and Leucine-rich repeats, typical (most populated) subfamily
LBRM_03_0360, LBRM_05_1200, LBRM_18_0630, LBRM_20_0100, LBRM_20_0720, LBRM_22_1390, LBRM_29_0380, LBRM_29_2910, LBRM_30_3320, LBRM_34_1600, LBRM_34_5200, LBRM_35_1170, LBRM_20_5390 -> Mixed, incl. Calcineurin-like phosphoesterase, and Acetate transporter GPR1/FUN34/SatP family
LBRM_03_0360, LBRM_18_0630, LBRM_34_5200, LBRM_35_1170, LBRM_20_5390 -> Mixed, incl. Acetate transporter GPR1/FUN34/SatP family, and Flagellar-associated PapD-like
LBRM_05_1200, LBRM_22_1390, LBRM_29_0380, LBRM_29_2910, LBRM_30_3320, LBRM_34_1600 -> Mixed, incl. Calcineurin-like phosphoesterase, and Leucine-rich repeats, typical (most populated) subfamily
LBRM_15_1140, LBRM_25_1540, LBRM_32_3300, LBRM_35_3440, LBRM_35_4480 -> Mixed, incl. Leucine-rich repeat, and CheY-like superfamily
LBRM_16_1510, LBRM_16_1520, LBRM_26_2220, LBRM_27_0250, LBRM_27_0260 -> Mixed, incl. Golgin subfamily A member 6-like
LBRM_05_0070, LBRM_05_0430, LBRM_07_0540, LBRM_09_0880, LBRM_13_0190, LBRM_13_0210, LBRM_13_0960, LBRM_13_1510, LBRM_14_1050, LBRM_14_1130, LBRM_16_0950, LBRM_18_0820, LBRM_18_1070, LBRM_18_1490, LBRM_18_1720, LBRM_19_1200, LBRM_19_1220, LBRM_20_0380, LBRM_20_3490, LBRM_20_3790, LbrM_21_2150, LBRM_22_1010, LBRM_23_1210, LBRM_23_1430, LBRM_24_0280, LBRM_24_1040, LBRM_24_2170, LBRM_25_0260, LBRM_25_0860, LBRM_25_2000, LBRM_26_1040, LBRM_26_1870, LBRM_27_1760, LBRM_27_1870, LBRM_28_0630, LBRM_28_1020, LBRM_28_2330, LBRM_28_3090, LBRM_29_0110, LBRM_29_2700, LBRM_30_1800, LBRM_31_1490, LBRM_31_3590, LBRM_32_0300, LBRM_32_0740, LBRM_32_1160, LBRM_32_3520, LBRM_32_3820, LBRM_33_0920, LBRM_33_0930, LBRM_33_0950, LBRM_33_0990, LBRM_33_2910, LBRM_34_1650, LBRM_34_2820, LBRM_34_3040, LBRM_35_2400, LBRM_35_6420, LBRM_20_4400 -> Dynein complex, and Tubulin
LBRM_05_0070, LBRM_05_0430, LBRM_07_0540, LBRM_09_0880, LBRM_13_0190, LBRM_13_0210, LBRM_13_0960, LBRM_13_1510, LBRM_14_1050, LBRM_14_1130, LBRM_16_0950, LBRM_18_0820, LBRM_18_1070, LBRM_18_1490, LBRM_18_1720, LBRM_19_1200, LBRM_19_1220, LBRM_20_0380, LBRM_20_3490, LBRM_20_3790, LbrM_21_2150, LBRM_22_1010, LBRM_23_1210, LBRM_23_1430, LBRM_24_0280, LBRM_25_0260, LBRM_25_0860, LBRM_25_2000, LBRM_27_1760, LBRM_27_1870, LBRM_28_0630, LBRM_28_1020, LBRM_28_2330, LBRM_28_3090, LBRM_29_0110, LBRM_29_2700, LBRM_30_1800, LBRM_31_1490, LBRM_31_3590, LBRM_32_0300, LBRM_32_0740, LBRM_32_1160, LBRM_32_3520, LBRM_32_3820, LBRM_33_0920, LBRM_33_0930, LBRM_33_0950, LBRM_33_0990, LBRM_33_2910, LBRM_34_1650, LBRM_34_2820, LBRM_34_3040, LBRM_35_2400, LBRM_35_6420 -> Dynein complex, and Tubulin
LBRM_05_0070, LBRM_05_0430, LBRM_13_0960, LBRM_13_1510, LBRM_14_1050, LBRM_14_1130, LBRM_16_0950, LBRM_18_0820, LBRM_18_1070, LBRM_18_1490, LBRM_18_1720, LBRM_19_1220, LBRM_20_0380, LBRM_20_3490, LBRM_23_1430, LBRM_24_0280, LBRM_25_0260, LBRM_25_0860, LBRM_27_1760, LBRM_28_0630, LBRM_28_1020, LBRM_28_2330, LBRM_28_3090, LBRM_29_0110, LBRM_31_3590, LBRM_32_0300, LBRM_32_0740, LBRM_32_1160, LBRM_32_3520, LBRM_32_3820, LBRM_33_2910, LBRM_34_1650, LBRM_34_2820, LBRM_34_3040, LBRM_35_2400, LBRM_35_6420 -> Dynein complex
LBRM_05_0430, LBRM_13_0960, LBRM_13_1510, LBRM_14_1130, LBRM_16_0950, LBRM_18_0820, LBRM_18_1070, LBRM_18_1490, LBRM_18_1720, LBRM_19_1220, LBRM_20_3490, LBRM_24_0280, LBRM_25_0260, LBRM_25_0860, LBRM_27_1760, LBRM_28_0630, LBRM_28_1020, LBRM_28_2330, LBRM_28_3090, LBRM_29_0110, LBRM_31_3590, LBRM_32_0300, LBRM_32_1160, LBRM_32_3520, LBRM_32_3820, LBRM_34_1650, LBRM_34_2820, LBRM_34_3040, LBRM_35_2400 -> Dynein complex
LBRM_05_0430, LBRM_13_0960, LBRM_13_1510, LBRM_16_0950, LBRM_18_0820, LBRM_18_1070, LBRM_18_1720, LBRM_19_1220, LBRM_24_0280, LBRM_25_0860, LBRM_27_1760, LBRM_28_0630, LBRM_28_1020, LBRM_28_2330, LBRM_29_0110, LBRM_31_3590, LBRM_32_0300, LBRM_32_1160, LBRM_32_3520, LBRM_32_3820, LBRM_34_1650, LBRM_34_2820, LBRM_35_2400 -> Dynein complex
LBRM_05_0430, LBRM_13_0960, LBRM_13_1510, LBRM_18_0820, LBRM_18_1070, LBRM_18_1720, LBRM_24_0280, LBRM_25_0860, LBRM_28_1020, LBRM_29_0110, LBRM_32_0300, LBRM_32_1160, LBRM_32_3520, LBRM_32_3820, LBRM_34_1650, LBRM_34_2820, LBRM_35_2400 -> Cytoplasmic dynein complex, and Dynein light chain binding
LBRM_05_0430, LBRM_13_0960, LBRM_18_1070, LBRM_28_1020, LBRM_29_0110, LBRM_32_3520, LBRM_32_3820, LBRM_34_1650, LBRM_34_2820, LBRM_35_2400 -> Cytoplasmic dynein complex
LBRM_18_1070, LBRM_28_1020, LBRM_29_0110, LBRM_32_3520, LBRM_34_1650 -> Dynein light chain roadblock-type 1/2, and Cytoplasmic dynein complex
LBRM_05_0070, LBRM_20_0380, LBRM_32_0740, LBRM_33_2910, LBRM_35_6420 -> Mixed, incl. Dynein light chain binding, and Dynein light chain type 1
LBRM_13_0190, LBRM_13_0210, LBRM_19_1200, LBRM_20_3790, LbrM_21_2150, LBRM_22_1010, LBRM_23_1210, LBRM_25_2000, LBRM_27_1870, LBRM_29_2700, LBRM_30_1800, LBRM_33_0920, LBRM_33_0930, LBRM_33_0950, LBRM_33_0990 -> Tubulin, and Microtubule plus-end binding
LBRM_13_0190, LBRM_13_0210, LBRM_29_2700, LBRM_33_0920, LBRM_33_0950, LBRM_33_0990 -> Alpha tubulin, and Beta tubulin
LBRM_19_1200, LbrM_21_2150, LBRM_23_1210, LBRM_25_2000, LBRM_30_1800 -> Microtubule plus-end binding, and CAP Gly-rich domain
LBRM_14_0460, LBRM_25_0490, LBRM_30_0780, LBRM_32_1030, LBRM_35_4980 -> NudC family, and TOG domain
LBRM_11_0080, LBRM_16_0390, LBRM_27_2710, LBRM_29_2190, LBRM_32_0820 -> Leucine rich repeat, and Tubulin-tyrosine ligase family
LBRM_03_0310, LbrM_04_1330, LBRM_05_1020, LBRM_07_0690, LBRM_13_0300, LBRM_13_0910, LBRM_14_1620, LBRM_16_1610, LBRM_20_2120, LBRM_21_1250, LBRM_26_1140, LBRM_27_1930, LBRM_27_1940, LBRM_27_1950, LBRM_27_2350, LBRM_27_2740, LBRM_28_0060, LBRM_28_1690, LBRM_31_0130, LBRM_31_0340, LBRM_31_3600, LBRM_33_0620, LBRM_33_1390, LBRM_34_1160, LBRM_34_1720, LBRM_35_1070, LBRM_35_2110, LBRM_35_5270, LBRM_35_6320, LBRM_35_6950, LBRM_20_5370 -> Mixed, incl. Axoneme, and Phosphoenolpyruvate carboxykinase
